Pathway: Fluorobenzoate degradation - Thiocapsa bogorovii
KEGG pathway tbog00364
Organism: Thiocapsa bogorovii (Prokaryotes > Bacteria > other Gammaproteobacteria > Thiocapsa)
Genes are placed on KEGG's reference pathway by orthology. The organism may not use every step.
Class: Metabolism > Xenobiotics biodegradation and metabolism

Reactions:
  5-Fluoromuconolactone => 2-Maleylacetate. 5-Fluoromuconolactone + H2O <=> 2-Maleylacetate + Hydrofluoric acid (R08120, EC 3.1.1.45). Catalysed by carboxymethylenebutenolidase: LT988_10840.
  4-Fluoromuconolactone => 2-Maleylacetate. 4-Fluoromuconolactone + H2O <=> 2-Maleylacetate + Hydrofluoric acid (R08121, EC 3.1.1.45). Catalysed by carboxymethylenebutenolidase: LT988_10840.
